Protein hydroxylation

Organism: Bos taurus
Source: Reactome R-BTA-9629569; GO: protein hydroxylation (GO:0018126)

Inferred computationally, by protein orthology, from the curated human pathway; names of forms and residue numbers follow that pathway's proteins.

PMID: 27095734, 26152730, 29709390, 27663420

Parent pathway: Gamma carboxylation, hypusinylation, hydroxylation, and arylsulfatase activation

Steps (the source gives no order):

Step 1. OGFOD1:Fe2+ hydroxylates a proline residue of RPS23
Inputs: 2OG + Homologues of RPS23 + O2
Outputs: Homologues of 3OHP62-RPS23 + CO2 + SUCCA
Location: nucleoplasm
Catalyst: OGFOD1:Fe2+, peptidyl-proline 3-dioxygenase activity (active unit: OGFOD1)
Where:
  2OG = 2-oxoglutarate(2-)
  Homologues of RPS23 = any of E1BEQ3, RPS23
  Homologues of 3OHP62-RPS23 = any of 3OHP62-RPS23 homologue E1BEQ3, 3OHP62-RPS23
  3OHP62-RPS23 homologue E1BEQ3: with (2S,3S)-3-hydroxyproline at 62
  3OHP62-RPS23: with (2S,3S)-3-hydroxyproline at 62
  SUCCA = succinate(2-)
  OGFOD1:Fe2+ = complex of Fe2+, OGFOD1
PMID: 25728928, 24550462, 24550463, 24550447

Step 2. RIOX2Fe2+ hydroxylates a histidine residue of RPL27A
Inputs: RPL27A(1-148) + 2OG + O2
Outputs: 3OHH39-RPL27A + CO2 + SUCCA
Location: nucleoplasm
Catalyst: RIOX2:Fe2+, peptidyl-histidine dioxygenase activity (active unit: RIOX2) (EC 1.14.11.79)
Where:
  3OHH39-RPL27A: with modified L-histidine residue at 39
  RIOX2:Fe2+ = complex of RIOX2, Fe2+
PMID: 29914368, 23103944

Step 3. KDM8:Fe2+ hydroxylates an arginine residue of RCCD1
Inputs: O2 + 2OG + RCCD1
Outputs: SUCCA + 3OHR141-RCCD1 + CO2
Location: cytosol
Catalyst: KDM8:Fe2+, peptidyl-arginine 3-dioxygenase activity (active unit: KDM8) (EC 1.14.11.73)
Where:
  3OHR141-RCCD1: with (3R)-3-hydroxy-L-arginine at 141
  KDM8:Fe2+ = complex of KDM8, Fe2+
PMID: 29563586, 24100311, 22851697

Step 4. JMJD6 dimer hydroxylates lysine residues of U2AF2
Inputs: U2AF2 + 2 2OG + 2 O2
Outputs: 5OHK15,276-U2AF2 + 2 CO2 + 2 SUCCA
Location: nucleoplasm
Catalyst: JMJD6 dimer, peptidyl-lysine 5-dioxygenase activity (active unit: JMJD6)
Where:
  5OHK15,276-U2AF2: with (2S,5R)-5-hydroxylysine at 15, (2S,5R)-5-hydroxylysine at 276
  JMJD6 dimer = complex of 2 JMJD6:Fe2+
  JMJD6:Fe2+ = complex of JMJD6, Fe2+
PMID: 19574390, 20684070, 21060799, 17947579, 23303181

Step 5. JMJD7 dimer hydroxlates a lysine residue of DRG1
Inputs: DRG1:ZC3H15 + O2 + 2OG
Outputs: SUCCA + 3OHK22-DRG1:ZC3H15 + CO2
Location: cytosol
Catalyst: JMJD7 dimer, peptidyl-lysine 3-dioxygenase activity (active unit: JMJD7) (EC 1.14.11.63)
Where:
  DRG1:ZC3H15 = complex of DRG1, ZC3H15
  3OHK22-DRG1:ZC3H15 = complex of 3OHK22-DRG1, ZC3H15
  3OHK22-DRG1: with monohydroxylated lysine at 22
  JMJD7 dimer = complex of 2 JMJD7:Fe2+
  JMJD7:Fe2+ = complex of Fe2+, JMJD7
PMID: 19819225, 15676025, 29915238

Step 6. JMJD7 dimer hydroxlates a lysine residue of DRG2
Inputs: O2 + 2OG + DRG2:RWDD1
Outputs: SUCCA + 3OHK21-DRG2:RWDD1 + CO2
Location: cytosol
Catalyst: JMJD7 dimer, peptidyl-lysine 3-dioxygenase activity (active unit: JMJD7) (EC 1.14.11.63)
Where:
  DRG2:RWDD1 = complex of DRG2, RWDD1
  3OHK21-DRG2:RWDD1 = complex of 3OHK21-DRG2, RWDD1
  3OHK21-DRG2: with monohydroxylated lysine at 21
PMID: 19819225, 15676025, 29915238

Step 7. JMJD4:Fe2+ hydroxylates a lysine residue of ETF1
Inputs: O2 + 2OG + ETF1
Outputs: SUCCA + 4OHK63-ETF1 + CO2
Location: cytosol
Catalyst: JMJD4:Fe2+, peptidyl-lysine 4-dioxygenase activity (active unit: JMJD4)
Where:
  4OHK63-ETF1: with 4-hydroxy-L-lysine at 63
  JMJD4:Fe2+ = complex of JMJD4, Fe2+
PMID: 24486019

Step 8. KDM8:Fe2+ hydroxylates an arginine residue of RPS6
Inputs: O2 + 2OG + RPS6
Outputs: SUCCA + 3OHR147-RPS6 + CO2
Location: cytosol
Catalyst: KDM8:Fe2+, peptidyl-arginine 3-dioxygenase activity (active unit: KDM8) (EC 1.14.11.73)
Where:
  3OHR147-RPS6: with (3R)-3-hydroxy-L-arginine at 147
PMID: 29563586, 24100311, 22851697

Step 9. RIOX1:Fe2+ hydroxylates a histidine residue of RPL8
Inputs: RPL8 + 2OG + O2
Outputs: CO2 + 3OHH216-RPL8 + SUCCA
Location: nucleoplasm
Catalyst: RIOX1:Fe2+, peptidyl-histidine dioxygenase activity (active unit: RIOX1) (EC 1.14.11.79)
Where:
  3OHH216-RPL8: with modified L-histidine residue at 216
  RIOX1:Fe2+ = complex of Fe2+, RIOX1
PMID: 29914368, 23103944

Genes (19): DRG1, DRG2, E1BEQ3, ETF1, JMJD4, JMJD6, JMJD7, KDM8, OGFOD1, RCCD1, RIOX1, RIOX2, RPL27A, RPL8, RPS23, RPS6, RWDD1, U2AF2, ZC3H15